Ribosome 50S subunit in Halomicronema hongdechloris C2206

Genome GCF_002075285.3 (Cyanobacteriota); 32 of 33 orthologous groups present.

- RplA, Ribosomal protein L1 (COG0081): XM38_RS20185 (WP_088430862.1, 211 aa)
- RplB, Ribosomal protein L2 (COG0090): XM38_RS25400 (WP_080812447.1, 287 aa)
- RplC, Ribosomal protein L3 (COG0087): XM38_RS25415 (WP_080812443.1, 211 aa)
- RplD, Ribosomal protein L4 (COG0088): XM38_RS25410 (WP_080812446.1, 210 aa)
- RplE, Ribosomal protein L5 (COG0094): XM38_RS25355 (WP_080812464.1, 181 aa)
- RplF, Ribosomal protein L6P/L9E (COG0097): XM38_RS25345 (WP_080812468.1, 179 aa)
- RplI, Ribosomal protein L9 (COG0359): XM38_RS14625 (WP_080808704.1, 153 aa)
- RplJ, Ribosomal protein L10 (COG0244): XM38_RS20180 (WP_080811130.1, 186 aa)
- RplK, Ribosomal protein L11 (COG0080): XM38_RS20190 (WP_080811133.1, 141 aa)
- RplL, Ribosomal protein L7/L12 (COG0222): XM38_RS20175 (WP_080811129.1, 137 aa)
- RplM, Ribosomal protein L13 (COG0102): XM38_RS25470 (WP_080812421.1, 151 aa)
- RplN, Ribosomal protein L14 (COG0093): XM38_RS25365 (WP_080812461.1, 121 aa)
- RplO, Ribosomal protein L15 (COG0200): XM38_RS25330 (WP_080812473.1, 148 aa)
- RplP, Ribosomal protein L16/L10AE (COG0197): XM38_RS25380 (WP_080812454.1, 139 aa)
- RplQ, Ribosomal protein L17 (COG0203): XM38_RS25460 (WP_080812495.1, 116 aa)
- RplR, Ribosomal protein L18 (COG0256): XM38_RS25340 (WP_088431450.1, 119 aa)
- RplS, Ribosomal protein L19 (COG0335): XM38_RS20210 (WP_080811139.1, 120 aa)
- RplT, Ribosomal protein L20 (COG0292): XM38_RS00455 (WP_080812338.1, 116 aa)
- RplU, Ribosomal protein L21 (COG0261): XM38_RS15140 (WP_080807101.1, 131 aa)
- RplV, Ribosomal protein L22 (COG0091): XM38_RS25390 (WP_080812450.1, 120 aa)
- RplW, Ribosomal protein L23 (COG0089): XM38_RS25405 (WP_225889415.1, 98 aa)
- RplX, Ribosomal protein L24 (COG0198): XM38_RS25360 (WP_137455246.1, 103 aa)
- RplY, Ribosomal protein L25 (general stress protein Ctc) (COG1825): XM38_RS23650 (WP_080811812.1, 213 aa)
- RpmA, Ribosomal protein L27 (COG0211): XM38_RS15135 (WP_080807099.1, 88 aa)
- RpmB, Ribosomal protein L28 (COG0227): XM38_RS06155 (WP_080810456.1, 78 aa)
- RpmC, Ribosomal protein L29 (COG0255): XM38_RS25375 (WP_080812456.1, 85 aa)
- RpmE, Ribosomal protein L31 (COG0254): XM38_RS25480 (WP_080812416.1, 79 aa)
- RpmF, Ribosomal protein L32 (COG0333): XM38_RS13895 (WP_080807984.1, 58 aa)
- RpmG, Ribosomal protein L33 (COG0267): XM38_RS08645 (WP_080812025.1, 62 aa)
- RpmH, Ribosomal protein L34 (COG0230): XM38_RS01020 (WP_080810851.1, 45 aa)
- RpmI, Ribosomal protein L35 (COG0291): XM38_RS00450 (WP_080812336.1, 65 aa)
- RpmJ, Ribosomal protein L36 (COG0257): XM38_RS25440 (WP_080812430.1, 37 aa)
Not found in this genome: RpmD (COG1841)
